DTTP biosynthesis in Lacticaseibacillus rhamnosus GG

Class: Pyrimidine metabolism. Proteins placed by automatic annotation (unreviewed entries).

Member: thymidylate synthase (EC 2.1.1.45). Genes: thyA (LRHM_1341, A0A7S7JHA8)
  dUMP + (6R)-5,10-methylene-5,6,7,8-tetrahydrofolate = 7,8-dihydrofolate + dTMP [RHEA:12104]
